EMBL GEMs Kerstersia gyiorum CG1: Arginine and proline metabolism
Organism: Kerstersia gyiorum CG1
34 reactions and 30 genes.
The model file names no subsystems; reactions are grouped by the subsystem or pathway that their identifiers have in BiGG, VMH, KEGG or MetaCyc, so a group may be only a fragment of its pathway.

1. Acetylornithine deacetylase (ACODA), EC 3.5.1.16
   N2-Acetyl-L-ornithine + H2O → Acetate + Ornithine  (cytosol)
   Genes: WP_068367419.1

2. Ornithine carbamoyltransferase (OCBT), EC 2.1.3.3
   Carbamoyl phosphate + Ornithine ⇌ L-Citrulline + H+ + Phosphate  (cytosol)
   Genes: argF [WP_068369585_1]

3. Argininosuccinate synthase (ARGSS), EC 6.3.4.5
   L-Aspartate + ATP + L-Citrulline → AMP + N(omega)-(L-Arginino)succinate + H+ + Diphosphate  (cytosol)
   Genes: argG [WP_068368751_1]

4. Argininosuccinate lyase (ARGSL), EC 4.3.2.1
   N(omega)-(L-Arginino)succinate ⇌ L-Arginine + Fumarate  (cytosol)
   Genes: argG [WP_068368751_1] or WP_068370008.1

5. Arginine decarboxylase (ARGDC), EC 4.1.1.19
   L-Arginine + H+ → Agmatine + CO2  (cytosol)
   Genes: ACEW7X_RS14245 [WP_068367104_1] or WP_083969398.1

6. Arginine succinyltransferase (AST), EC 2.3.1.109
   L-Arginine + Succinyl-CoA → CoA + H+ + N2-Succinyl-L-arginine  (cytosol)

7. Succinylarginine dihydrolase (SADH), EC 3.5.3.23
   2 H+ + 2 H2O + N2-Succinyl-L-arginine → CO2 + 2 Ammonium + N2-Succinyl-L-ornithine  (cytosol)
   Genes: ACEW7X_RS00300 [WP_068373780_1]

8. Succinylornithine transaminase (SOTA), EC 2.6.1.81
   2-Oxoglutarate + N2-Succinyl-L-ornithine → L-Glutamate + N2-Succinyl-L-glutamate 5-semialdehyde  (cytosol)
   Genes: ACEW7X_RS00300 [WP_068373780_1]

9. N-acetylglutamate synthase (ACGS), EC 2.3.1.1
   Acetyl-CoA + L-Glutamate → N-Acetyl-L-glutamate + CoA + H+  (cytosol)
   Genes: WP_068372800.1 or argA [WP_068374627_1]

10. Acetylglutamate kinase (ACGK), EC 2.7.2.8
   N-Acetyl-L-glutamate + ATP → N-Acetyl-L-glutamyl 5-phosphate + ADP  (cytosol)
   Genes: argB [WP_068371515_1]

11. N-acetyl-g-glutamyl-phosphate reductase (AGPR), EC 1.2.1.38
   N-Acetyl-L-glutamate 5-semialdehyde + NADP+ + Phosphate ⇌ N-Acetyl-L-glutamyl 5-phosphate + H+ + NADPH  (cytosol)
   Genes: WP_068372701.1

12. Acetylornithine transaminase (ACOTA), EC 2.6.1.11
   N2-Acetyl-L-ornithine + 2-Oxoglutarate ⇌ N-Acetyl-L-glutamate 5-semialdehyde + L-Glutamate  (cytosol)
   Genes: ACEW7X_RS00300 [WP_068373780_1]

13. N-acetylornithine deacetylase (NACODA)
   N-Acetyl-L-glutamate 5-semialdehyde + H2O → Acetate + L-Glutamate 5-semialdehyde  (cytosol)
   Genes: WP_068367419.1

14. L-glutamate 5-semialdehyde dehydratase (spontaneous) (G5SADs)
   L-Glutamate 5-semialdehyde → 1-Pyrroline-5-carboxylate + H+ + H2O  (cytosol)
   Genes: none (spontaneous)

15. 1-pyrroline-5-carboxylate dehydrogenase (P5CD), EC 1.5.1.12
   1-Pyrroline-5-carboxylate + 2 H2O + NAD+ → L-Glutamate + H+ + NADH  (cytosol)
   Genes: WP_068367717.1 or WP_068371659.1 or WP_068371693.1

16. Glutamate 5-kinase (GLU5K), EC 2.7.2.11
   ATP + L-Glutamate → ADP + L-Glutamate 5-phosphate  (cytosol)
   Genes: proB [WP_068367232_1]

17. Glutamate-5-semialdehyde dehydrogenase (G5SD), EC 1.2.1.41
   L-Glutamate 5-phosphate + H+ + NADPH → L-Glutamate 5-semialdehyde + NADP+ + Phosphate  (cytosol)
   Genes: WP_068367696.1

18. 2-keto-4-methylthiobutyrate transamination (UNK3), EC 2.6.1.5, 2.6.1.57
   L-Glutamate + 2-keto-4-methylthiobutyrate → 2-Oxoglutarate + L-Methionine  (cytosol)
   Genes: ACEW7X_RS12620 [WP_068367670_1] or ACEW7X_RS10025 [WP_068369949_1] or ACEW7X_RS08315 [WP_068372463_1]

19. Ornithine transaminase (ORNTA), EC 2.6.1.13
   2-Oxoglutarate + Ornithine → L-Glutamate + L-Glutamate 5-semialdehyde  (cytosol)
   Genes: ACEW7X_RS00300 [WP_068373780_1]

20. Putrescine Transaminase (PTRCTA), EC 2.6.1.82
   2-Oxoglutarate + Putrescine → 4-Aminobutanal + L-Glutamate  (cytosol)

21. Aminobutyraldehyde dehydrogenase (ABUTD), EC 1.2.1.3
   4-Aminobutanal + H2O + NAD+ → 4-Aminobutanoate + 2 H+ + NADH  (cytosol)
   Genes: WP_068371494.1

22. Pyrroline-5-carboxylate reductase (P5CR), EC 1.5.1.2
   1-Pyrroline-5-carboxylate + 2 H+ + NADPH → NADP+ + L-Proline  (cytosol)
   Genes: WP_068372360.1

23. Proline dehydrogenase (PROD2), EC 1.5.99.8
   FAD + L-Proline → 1-Pyrroline-5-carboxylate + FADH2 + H+  (cytosol)
   Genes: WP_068367717.1 or WP_068371659.1

24. Succinylglutamic semialdehyde dehydrogenase (SGSAD), EC 1.2.1.71
   H2O + NAD+ + N2-Succinyl-L-glutamate 5-semialdehyde → 2 H+ + NADH + N2-Succinyl-L-glutamate  (cytosol)
   Genes: WP_068367717.1 or WP_068371693.1

25. Succinylglutamate desuccinylase (SGDS), EC 3.5.1.96
   H2O + N2-Succinyl-L-glutamate → L-Glutamate + Succinate  (cytosol)

26. Ornithine cyclodeaminase (ORNCD), EC 4.3.1.12
   Ornithine → Ammonium + L-Proline  (cytosol)
   Genes: WP_068367911.1 or WP_068367924.1 or WP_068374277.1

27. Aminopeptidase (pro-gly) (AMPTASEPG)
   H2O + L-Prolinylglycine → Glycine + L-Proline  (cytosol)
   Genes: WP_068367706.1 or pepN [WP_068373896_1]

28. Carbamoyl-phosphate synthase (glutamine-hydrolysing) (CBPS), EC 6.3.5.5
   2 ATP + L-Glutamine + H2O + Bicarbonate → 2 ADP + Carbamoyl phosphate + L-Glutamate + 2 H+ + Phosphate  (cytosol)
   Genes: carB [WP_068370239_1] or carA [WP_068370465_1] or (carB [WP_068370239_1] and carA [WP_068370465_1])

29. 5-methylthioribose kinase (MTRK), EC 2.7.1.100
   5-Methylthio-D-ribose + ATP → ADP + H+ + 5-Methylthio-5-deoxy-D-ribose 1-phosphate  (cytosol)

30. 5-methylthioribose-1-phosphate isomerase (MTRI), EC 5.3.1.23
   5-Methylthio-5-deoxy-D-ribose 1-phosphate ⇌ 5-Methylthio-5-deoxy-D-ribulose 1-phosphate  (cytosol)

31. 5-Methylthio-5-deoxy-D-ribulose 1-phosphate dehydratase (MDRPD), EC 4.2.1.109
   5-Methylthio-5-deoxy-D-ribulose 1-phosphate → H2O + 2,3-diketo-5-methylthio-1-phosphopentane  (cytosol)

32. 2,3-diketo-5-methylthio-1-phosphopentane degradation reaction (DKMPPD3)
   3 H2O + 2 NAD+ + 2,3-diketo-5-methylthio-1-phosphopentane → Formate + 4 H+ + 2 NADH + Phosphate + 2-keto-4-methylthiobutyrate  (cytosol)

33. Succinate-semialdehyde dehydrogenase (NAD) (SSALx), EC 1.2.1.24
   H2O + NAD+ + Succinic semialdehyde → 2 H+ + NADH + Succinate  (cytosol)
   Genes: gabD [WP_068367518_1]

34. Succinate-semialdehyde dehydrogenase (NADP) (SSALy), EC 1.2.1.79
   H2O + NADP+ + Succinic semialdehyde → 2 H+ + NADPH + Succinate  (cytosol)
   Genes: gabD [WP_068367518_1] or ACEW7X_RS07760 [WP_068367989_1]

Genes: WP_068371494.1, argB, WP_068372800.1, argA, WP_068367419.1, ACEW7X_RS00300, WP_068372701.1, WP_068367706.1, pepN, ACEW7X_RS14245, WP_083969398.1, argG, WP_068370008.1, carB, carA, WP_068367696.1, proB, argF, WP_068367911.1, WP_068367924.1, WP_068374277.1, WP_068367717.1, WP_068371659.1, WP_068371693.1, WP_068372360.1, gabD, ACEW7X_RS07760, ACEW7X_RS12620, ACEW7X_RS10025, ACEW7X_RS08315